MapMan bin: Cell division > cell cycle organisation > cell cycle control > key regulatory protein (RBR)
Species: Cucumis sativus
Database: MapMan bin assignment (MapMan store resource 536)
Identifier: 13.2.1.4
Parent bin: Cell division > cell cycle organisation > cell cycle control

Genes assigned to this bin (1):
- csav3_5g036930
